L-tryptophan biosynthesis in Geobacter metallireducens GS-15

Class: Amino-acid biosynthesis. Proteins placed by automatic annotation (unreviewed entries).

Sub-pathway: L-tryptophan from chorismate
Step 1 of 5: anthranilate synthase (EC 4.1.3.27). Genes: trpE (Gmet_2497, Q39SQ4)
  chorismate + L-glutamine = anthranilate + pyruvate + L-glutamate + H(+) [RHEA:21732]
Step 4 of 5: indole-3-glycerol-phosphate synthase (EC 4.1.1.48). Genes: trpC (Gmet_2494, Q39SQ7)
  1-(2-carboxyphenylamino)-1-deoxy-D-ribulose 5-phosphate + H(+) = (1S,2R)-1-C-(indol-3-yl)glycerol 3-phosphate + CO2 + H2O [RHEA:23476]
Step 5 of 5: tryptophan synthase (EC 4.2.1.20). Genes: trpB (Gmet_2493, Q39SQ8), trpB (Gmet_2482, Q39SR7)
  (1S,2R)-1-C-(indol-3-yl)glycerol 3-phosphate + L-serine = D-glyceraldehyde 3-phosphate + L-tryptophan + H2O [RHEA:10532]
